# Nutrient uptake > transition metal homeostasis > metallochaperone activities > iron storage protein (FER)

Organism: Arabidopsis thaliana
Source: MapMan bin assignment (MapMan store resource 532)

Genes assigned to this bin (4):
- FER1 (ferretin 1)
- FER2 (ferritin 2)
- FER3 (ferritin 3)
- FER4 (ferritin 4)

Identifier: 25.4.3.3
Parent bin: Nutrient uptake > transition metal homeostasis > metallochaperone activities
